Organism: Thermomonospora umbrina. Proteins placed by automatic annotation (unreviewed entries).

Sub-pathway: 5-phospho-alpha-D-ribose 1-diphosphate from D-ribose 5-phosphate (route I)
Step 1 of 1: ribose-phosphate diphosphokinase (EC 2.7.6.1). Genes: prs (DFJ69_1599, A0A3D9SUD3), prs (DFJ69_5479, A0A3D9SZG6)
  D-ribose 5-phosphate + ATP = 5-phospho-alpha-D-ribose 1-diphosphate + AMP + H(+) [RHEA:15609]

Pathway: 5-phospho-alpha-D-ribose 1-diphosphate biosynthesis (metabolic intermediate biosynthesis) in Thermomonospora umbrina.
